Organism: Oryza sativa Japonica Group
Source: MapMan bin assignment (MapMan store resource 541)

Genes assigned to this bin (1):
- LOC9267223 (uncharacterized exonuclease domain-containing protein At3g15140)

MapMan bin: Protein biosynthesis > organelle machinery > plastidial ribosome biogenesis > rRNA maturation > exoribonuclease (ERIL)
Identifier: 17.6.2.1.2
Parent bin: Protein biosynthesis > organelle machinery > plastidial ribosome biogenesis > rRNA maturation
